Path2Models BMID000000140898: Reactions with no subsystem (part 3 of 7)
Organism: Anabaena variabilis (strain ATCC 29413 / PCC 7937)
837 reactions and 892 genes.

217. MNXR22914_i, EC 1.1.1.1
   H(+) + NADH(2-) + 3-methylthiopropanal <-> 3-methylthiopropanol + NAD(+)  (intracellular)
   Genes: MetaCyc_GCY3_4541_MONOMER

218. MNXR21100_i, EC 1.1.1.1
   H(+) + NADH(2-) + 3-methoxy-4-hydroxyphenylglycolaldehyde <-> 3-methoxy-4-hydroxyphenylglycol + NAD(+)  (intracellular)
   Genes: MetaCyc_GCY3_4541_MONOMER

219. MNXR23091_i, EC 1.2.1.-
   2 H2O + L-1-piperideine-6-carboxylate + NAD(+) <-> H(+) + NADH(2-) + L-2-aminoadipate  (intracellular)

220. MNXR62224_i, EC 1.2.1.31
   2 H2O + NADP(+) + L-1-piperideine-6-carboxylate <-> H(+) + L-2-aminoadipate + NADPH  (intracellular)
   Genes: MetaCyc_GCY3_2627_MONOMER

221. MNXR23444_i, EC 1.14.99.40
   H(+) + NADH(2-) + FMNH2 + dioxygen <-> 5,6-dimethylbenzimidazole + D-erythrose 4-phosphate(2-) + unknown + NAD(+)  (intracellular)

222. MNXR24684_i, EC 1.1.1.145
   H(+) + NADH(2-) + pregn-5-ene-3,20-dione <-> pregnenolone + NAD(+)  (intracellular)
   Genes: MetaCyc_GCY3_1939_MONOMER or MetaCyc_GCY3_2589_MONOMER or MetaCyc_GCY3_2928_MONOMER or MetaCyc_GCY3_4368_MONOMER or MetaCyc_GCY3_2617_MONOMER

223. MNXR19173_i, EC 1.1.1.145
   H(+) + NADH(2-) + a 3-oxo-δ5-steroid <-> a 3β-hydroxy-δ5-steroid + NAD(+)  (intracellular)
   Genes: MetaCyc_GCY3_1939_MONOMER or MetaCyc_GCY3_2255_MONOMER or MetaCyc_GCY3_2589_MONOMER or MetaCyc_GCY3_2928_MONOMER or MetaCyc_GCY3_3891_MONOMER or MetaCyc_GCY3_4368_MONOMER or MetaCyc_GCY3_2617_MONOMER

224. 4-(phosphonooxy)threonine:NAD oxidoreductase, EC 1.1.1.262
   NADH(2-) + 3-ammonio-2-oxopropyl phosphate(1-) + CO(2) <-> 4-(phosphonooxy)-L-threonine + NAD(+)  (intracellular)
   Genes: MetaCyc_GCY3_1937_MONOMER
   KEGG R05837

225. MNXR22309_i, EC 1.1.1.145
   H(+) + NADH(2-) + cholest-5-en-3-one <-> cholesterol + NAD(+)  (intracellular)
   Genes: MetaCyc_GCY3_1939_MONOMER or MetaCyc_GCY3_2589_MONOMER or MetaCyc_GCY3_2928_MONOMER or MetaCyc_GCY3_4368_MONOMER or MetaCyc_GCY3_2617_MONOMER

226. MNXR22367_i, EC 1.1.1.145
   H(+) + NADH(2-) + 3-oxo-24-ethyl-cholest-5-ene <-> sitosterol + NAD(+)  (intracellular)
   Genes: MetaCyc_GCY3_1939_MONOMER or MetaCyc_GCY3_2589_MONOMER or MetaCyc_GCY3_2928_MONOMER or MetaCyc_GCY3_4368_MONOMER or MetaCyc_GCY3_2617_MONOMER

227. MNXR11285_i, EC 1.1.1.145
   H(+) + NADH(2-) + 17alpha-hydroxypregn-5-ene-3,20-dione <-> 17alpha-hydroxypregnenolone + NAD(+)  (intracellular)
   Genes: MetaCyc_GCY3_1939_MONOMER or MetaCyc_GCY3_2589_MONOMER or MetaCyc_GCY3_2928_MONOMER or MetaCyc_GCY3_4368_MONOMER or MetaCyc_GCY3_2617_MONOMER

228. MNXR20352_i, EC 1.18.1.3
   H(+) + 2 a reduced [2Fe-2S] ferredoxin + NAD(+) <-> NADH(2-) + 2 an oxidized [2Fe-2S] ferredoxin  (intracellular)
   Genes: MetaCyc_GCY3_571_MONOMER or MetaCyc_GCY3_760_MONOMER or MetaCyc_GCY3_992_MONOMER or MetaCyc_GCY3_1550_MONOMER or MetaCyc_GCY3_2909_MONOMER or MetaCyc_GCY3_3988_MONOMER or MetaCyc_GCY3_4308_MONOMER

229. MNXR22092_i, EC 1.18.1.3
   H(+) + a reduced 2[4Fe-4s] ferredoxin + NAD(+) <-> NADH(2-) + an oxidized 2[4Fe-4s] ferredoxin  (intracellular)
   Genes: MetaCyc_GCY3_571_MONOMER or MetaCyc_GCY3_760_MONOMER or MetaCyc_GCY3_992_MONOMER or MetaCyc_GCY3_1550_MONOMER or MetaCyc_GCY3_2909_MONOMER or MetaCyc_GCY3_3988_MONOMER or MetaCyc_GCY3_4308_MONOMER

230. MNXR22324_i, EC 1.1.1.35
   H(+) + NADH(2-) + 3,22-dioxochol-4-en-24-oyl-CoA <-> NAD(+) + 22-hydroxy-3-oxochol-4-en-24-oyl-CoA  (intracellular)
   Genes: MetaCyc_GCY3_1126_MONOMER

231. MNXR22323_i, EC 4.2.1.-
   3-oxochol-4,22-dien-24-oyl-CoA + H2O <-> 22-hydroxy-3-oxochol-4-en-24-oyl-CoA  (intracellular)

232. MNXR62429_i, EC 1.1.1.35
   H(+) + NADH(2-) + acetoacetyl-CoA <-> (S)-3-hydroxybutanoyl-CoA(4-) + NAD(+)  (intracellular)
   Genes: MetaCyc_GCY3_1126_MONOMER

233. MNXR21331_i, EC 1.1.1.35
   H(+) + NADH(2-) + 4-hydroxybenzoyl-acetyl-CoA <-> 3-(4-hydroxyphenyl)-3-hydroxy-propionyl-CoA + NAD(+)  (intracellular)
   Genes: MetaCyc_GCY3_1126_MONOMER

234. MNXR21330_i, EC 4.2.1.17
   H2O + 4-coumaroyl-CoA <-> 3-(4-hydroxyphenyl)-3-hydroxy-propionyl-CoA  (intracellular)
   Genes: MetaCyc_GCY3_3383_MONOMER

235. MNXR62629_i, EC 1.1.1.35
   H(+) + NADH(2-) + 3-oxohexanoyl-CoA <-> (S)-3-hydroxyhexanoyl-CoA + NAD(+)  (intracellular)
   Genes: MetaCyc_GCY3_1126_MONOMER

236. MNXR62610_i, EC 1.1.1.35
   H(+) + NADH(2-) + 3-oxodecanoyl-CoA <-> (S)-3-hydroxydecanoyl-CoA + NAD(+)  (intracellular)
   Genes: MetaCyc_GCY3_1126_MONOMER

237. MNXR22345_i, EC 1.1.1.35
   H(+) + NADH(2-) + 3-[(3aS,4S,5R,7aS)-5-hydroxy-7a-methyl-1-oxo-octahydro-1H-inden-4-yl]-3-oxopropanoyl-CoA <-> NAD(+) + 3-[(3aS,4S,5R,7aS)-5-hydroxy-7a-methyl-1-oxo-octahydro-1H-inden-4-yl]-3-hydroxypropanoyl-CoA  (intracellular)
   Genes: MetaCyc_GCY3_1126_MONOMER

238. MNXR22344_i, EC 4.2.1.-
   H2O + (2E)-3-[(3aS,4S,5R,7aS)-5-hydroxy-7a-methyl-1-oxo-octahydro-1H-inden-4-yl]prop-2-enoyl-CoA <-> 3-[(3aS,4S,5R,7aS)-5-hydroxy-7a-methyl-1-oxo-octahydro-1H-inden-4-yl]-3-hydroxypropanoyl-CoA  (intracellular)

239. MNXR22320_i, EC 1.1.1.35
   H(+) + NADH(2-) + 3,24-dioxocholest-4-en-26-oyl-CoA <-> NAD(+) + 24-hydroxy-3-oxocholest-4-en-26-oyl-CoA  (intracellular)
   Genes: MetaCyc_GCY3_1126_MONOMER

240. MNXR22319_i, EC 4.2.1.-
   H2O + 3-oxocholest-4,24-dien-26-oyl-CoA <-> 24-hydroxy-3-oxocholest-4-en-26-oyl-CoA  (intracellular)

241. MNXR61444_i, EC 1.1.1.211, 1.1.1.35
   H(+) + NADH(2-) + 3-oxo-fatty acyl-CoA(4-) <-> a (3S)-3-hydroxyacyl-CoA + NAD(+)  (intracellular)
   Genes: MetaCyc_GCY3_1126_MONOMER

242. MNXR20333_i, EC 4.2.1.17, 4.2.1.74
   H2O + a trans-2-enoyl-CoA <-> a (3S)-3-hydroxyacyl-CoA  (intracellular)
   Genes: MetaCyc_GCY3_3383_MONOMER

243. MNXR20609_i, EC 5.1.2.3
   a (3R)-3-hydroxyacyl-CoA <-> a (3S)-3-hydroxyacyl-CoA  (intracellular)

244. acetyl-CoA:acetoin O-acetyltransferase, EC 2.3.1.190
   H(+) + NADH(2-) + acetyl-CoA(4-) + acetaldehyde <-> CoA + acetoin + NAD(+)  (intracellular)
   KEGG R09524

245. Dihydrolipoamide:NAD+ oxidoreductase, EC 1.8.1.4
   H(+) + NADH(2-) + lipoamide <-> (R)-dihydrolipoamide + NAD(+)  (intracellular)
   Genes: MetaCyc_GCY3_1783_MONOMER or MetaCyc_GCY3_1946_MONOMER or MetaCyc_GCY3_3506_MONOMER
   KEGG R01698

246. MNXR61473_i, EC 1.8.1.4
   H(+) + NADH(2-) + a [lipoyl-carrier protein] N6-lipoyl-L-lysine <-> a [lipoyl-carrier protein] N6-dihydrolipoyl-L-lysine + NAD(+)  (intracellular)
   Genes: MetaCyc_GCY3_1783_MONOMER or MetaCyc_GCY3_1946_MONOMER or MetaCyc_GCY3_3506_MONOMER

247. MNXR22917_i, EC 1.8.1.4
   H(+) + NADH(2-) + a [2-oxoglutarate dehydrogenase E2 protein] N6-lipoyl-L-lysine <-> a [2-oxoglutarate dehydrogenase E2 protein] N6-dihydrolipoyl-L-lysine + NAD(+)  (intracellular)

248. MNXR63852_i, EC 2.3.1.61
   H(+) + a [2-oxoglutarate dehydrogenase E2 protein] N6-dihydrolipoyl-L-lysine + succinyl-CoA <-> CoA + a [2-oxoglutarate dehydrogenase E2 protein] N6-S-succinyldihydrolipoyl-L-lysine  (intracellular)
   Genes: MetaCyc_GCY3_3218_MONOMER

249. MNXR19607_i, EC 1.2.4.2
   2 H(+) + a [2-oxoglutarate dehydrogenase E2 protein] N6-lipoyl-L-lysine + 2-oxoglutarate <-> a [2-oxoglutarate dehydrogenase E2 protein] N6-S-succinyldihydrolipoyl-L-lysine + CO(2)  (intracellular)

250. MNXR36702_i, EC 1.14.11.2
   CO(2) + succinate(2-) + a [procollagen] trans 4-hyroxy-L-proline <-> 2-oxoglutarate + dioxygen + procollagen L-proline  (intracellular)
   Genes: MetaCyc_GCY3_4084_MONOMER

251. MNXR62712_i, EC 2.6.1.-
   H(+) + 2-oxoglutarate + an aminated amine donor <-> L-glutamate + a deaminated amine donor  (intracellular)

252. MNXR37110_i, EC 6.3.2.17
   ATP + an N10-formyl-tetrahydrofolate + L-glutamate <-> ADP + an N10-formyl-tetrahydrofolate + phosphate  (intracellular)
   Genes: MetaCyc_GCY3_3729_MONOMER

253. MNXR22733_i, EC 3.5.4.9
   5,10-methenyl-tetrahydropteroyl-[γ-Glu](n) + H2O <-> an N10-formyl-tetrahydrofolate  (intracellular)
   Genes: MetaCyc_GCY3_2736_MONOMER

254. MNXR37935_i, EC 6.3.2.17
   a 5,10-methylene-tetrahydrofolate + ATP + L-glutamate <-> a 5,10-methylene-tetrahydrofolate + ADP + phosphate  (intracellular)
   Genes: MetaCyc_GCY3_3729_MONOMER

255. MNXR37108_i, EC 6.3.2.17
   a tetrahydrofolate-glutamate + ATP + L-glutamate <-> a tetrahydrofolate-glutamate + ADP + phosphate  (intracellular)
   Genes: MetaCyc_GCY3_3729_MONOMER

256. L-glutamate:ferredoxin oxidoreductase (deaminating), EC 1.4.7.1
   3 H(+) + NH4(+) + 2 reduced ferredoxin + 2-oxoglutarate <-> 2 oxidized ferredoxin + H2O + L-glutamate  (intracellular)
   Genes: MetaCyc_GCY3_1308_MONOMER
   KEGG R10086

257. MNXR61467_i, EC 1.3.7.5
   reduced ferredoxin + biliverdin(2-) <-> (3Z)-phycocyanobilin + oxidized ferredoxin  (intracellular)
   Genes: MetaCyc_GCY3_3631_MONOMER

258. MNXR61480_i, EC 1.2.7.3
   CO(2) + 2 reduced ferredoxin + succinyl-CoA <-> CoA + 2 oxidized ferredoxin + 2-oxoglutarate  (intracellular)

259. MNXR61625_i
   CoA + 2-oxoglutarate + NAD(+) <-> NADH(2-) + CO(2) + succinyl-CoA  (intracellular)
   Genes: MetaCyc_GCY3_1946_MONOMER

260. MNXR64187_i, EC 6.2.1.5
   ADP + phosphate + succinyl-CoA <-> CoA + succinate(2-) + ATP  (intracellular)
   Genes: MetaCyc_GCY3_1801_MONOMER or MetaCyc_GCY3_1802_MONOMER

261. MNXR52112_i, EC 1.3.5.4
   succinate(2-) + a menaquinone <-> a menaquinol + fumarate(2-)  (intracellular)
   Genes: MetaCyc_GCY3_946_MONOMER

262. MNXR63898_i, EC 1.12.99.6
   2 H(+) + H2 + a menaquinone <-> 2 H(+) + a menaquinol  (intracellular)
   Genes: MetaCyc_GCY3_4656_MONOMER

263. MNXR61451_i, EC 1.12.5.1
   H2 + a menaquinone <-> a menaquinol  (intracellular)
   Genes: MetaCyc_GCY3_4655_MONOMER

264. MNXR63934_i, EC 1.3.5.3
   protoporphyrinogen(2-) + 3 a menaquinone <-> 3 a menaquinol + Protoporphyrin  (intracellular)

265. MNXR52452_i, EC 1.1.5.4
   a menaquinol + oxaloacetate <-> a menaquinone + (S)-malate  (intracellular)
   Genes: MetaCyc_GCY3_1119_MONOMER

266. MNXR63288_i, EC 1.2.1.5
   2 H(+) + NADPH + (S)-malate <-> D,L-malic semialdehyde + H2O + NADP(+)  (intracellular)
   Genes: MetaCyc_GCY3_3661_MONOMER

267. MNXR3146_i, EC 1.1.1.86
   H(+) + (S)-2-hydroxy-2-ethyl-3-oxobutanoate + NADPH <-> (2R,3R)-2,3-dihydroxy-3-methylpentanoate + NADP(+)  (intracellular)
   Genes: MetaCyc_GCY3_133_MONOMER

268. MNXR655_i, EC 1.2.1.5
   H2O + NADP(+) + indole-3-acetaldehyde <-> 2 H(+) + indole-3-acetate + NADPH  (intracellular)
   Genes: MetaCyc_GCY3_3661_MONOMER

269. MNXR21002_i, EC 3.1.1.1
   H(+) + methanol + indole-3-acetate <-> methyl indole-3-acetate + H2O  (intracellular)
   Genes: MetaCyc_GCY3_4192_MONOMER or MetaCyc_GCY3_1099_MONOMER or MetaCyc_GCY3_3861_MONOMER

270. MNXR22342_i, EC 1.1.1.145
   H(+) + NADPH + 3-[(3aS,4S,7aS)-7a-methyl-1,5-dioxo-octahydro-1H-inden-4-yl]propanoyl-CoA <-> 5-hydroxy-3-[(3aS,4S,5R,7aS)-7a-methyl-1,5-dioxo-octahydro-1H-inden-4-yl]propanoyl-CoA + NADP(+)  (intracellular)
   Genes: MetaCyc_GCY3_1939_MONOMER or MetaCyc_GCY3_2589_MONOMER or MetaCyc_GCY3_2928_MONOMER or MetaCyc_GCY3_4368_MONOMER or MetaCyc_GCY3_2617_MONOMER

271. MNXR62680_i, EC 1.3.99.-
   AH2 + (2E)-3-[(3aS,4S,5R,7aS)-5-hydroxy-7a-methyl-1-oxo-octahydro-1H-inden-4-yl]prop-2-enoyl-CoA <-> 5-hydroxy-3-[(3aS,4S,5R,7aS)-7a-methyl-1,5-dioxo-octahydro-1H-inden-4-yl]propanoyl-CoA + an oxidized electron acceptor  (intracellular)

272. MNXR62596_i, EC 1.3.99.-
   AH2 + lycopene <-> an oxidized electron acceptor + neurosporene  (intracellular)
   Genes: MetaCyc_GCY3_3149_MONOMER

273. D-amino-acid:(acceptor) oxidoreductase (deaminating), EC 1.4.99.1
   H2O + a D-amino acid + an oxidized electron acceptor <-> H(+) + NH4(+) + AH2 + a 2-oxocarboxylate  (intracellular)
   Genes: MetaCyc_GCY3_5102_MONOMER
   KEGG R07166

274. MNXR63676_i
   AH2 + benzoylsuccinyl-CoA <-> 2-carboxymethyl-3-hydroxyphenylpropionyl-CoA + an oxidized electron acceptor  (intracellular)
   Genes: MetaCyc_GCY3_1126_MONOMER

275. NADH:acceptor oxidoreductase, EC 1.6.99.3, 1.6.99.5
   H(+) + NADH(2-) + an oxidized electron acceptor <-> AH2 + NAD(+)  (intracellular)
   Genes: MetaCyc_GCY3_304_MONOMER or MetaCyc_GCY3_693_MONOMER or MetaCyc_GCY3_815_MONOMER or MetaCyc_GCY3_952_MONOMER or MetaCyc_GCY3_2804_MONOMER or MetaCyc_GCY3_3620_MONOMER or MetaCyc_GCY3_4083_MONOMER or MetaCyc_GCY3_4714_MONOMER or MetaCyc_GCY3_4751_MONOMER or MetaCyc_GCY3_4752_MONOMER or MetaCyc_GCY3_4820_MONOMER or MetaCyc_GCY3_5028_MONOMER or MetaCyc_GCY3_5057_MONOMER or MetaCyc_GCY3_752_MONOMER or MetaCyc_GCY3_753_MONOMER or MetaCyc_GCY3_1763_MONOMER or MetaCyc_GCY3_1764_MONOMER or MetaCyc_GCY3_1879_MONOMER or MetaCyc_GCY3_2176_MONOMER or MetaCyc_GCY3_2335_MONOMER or MetaCyc_GCY3_2830_MONOMER or MetaCyc_GCY3_4532_MONOMER or MetaCyc_GCY3_4715_MONOMER or MetaCyc_GCY3_4848_MONOMER
   KEGG R00281

276. MNXR62038_i, EC 1.1.99.-
   chloroacetaldehyde + AH2 <-> 2-chloroethanol + an oxidized electron acceptor  (intracellular)

277. MNXR57578_i, EC 4.1.99.19
   2 H(+) + 2-iminoacetate + 5'-deoxyadenosine + L-methionine zwitterion + 4-methylphenol + an oxidized electron acceptor <-> S-adenosyl-L-methionine + AH2 + L-tyrosine zwitterion  (intracellular)

278. MNXR63289_i
   H(+) + 2-acetyllactate + an oxidized electron acceptor <-> CO(2) + butane-2,3-dione + AH2  (intracellular)

279. NADPH:acceptor oxidoreductase, EC 1.6.99.1, 1.6.99.6
   H(+) + NADPH + an oxidized electron acceptor <-> AH2 + NADP(+)  (intracellular)
   Genes: MetaCyc_GCY3_4821_MONOMER
   KEGG R00282

280. MNXR63514_i, EC 1.14.99.-
   2 H2O + a palmitoleoyl-[acp] + an oxidized electron acceptor <-> AH2 + dioxygen + a palmitoyl-[acp]  (intracellular)

281. MNXR62678_i, EC 1.3.99.-
   3-oxo-23,24-bisnorchol-4-en-22-oyl-CoA + an oxidized electron acceptor <-> 3-oxo-23,24-bisnorchol-4,17(20)-dien-22-oyl-CoA + AH2  (intracellular)

282. MNXR22339_i, EC 4.2.1.-
   3-oxo-23,24-bisnorchol-4,17(20)-dien-22-oyl-CoA + H2O <-> 3-oxo-23,24-bisnorchol-4-en-17-ol-22-oyl-CoA  (intracellular)

283. MNXR62679_i, EC 2.3.1.-
   androstenedione + propanoyl-CoA <-> 3-oxo-23,24-bisnorchol-4-en-17-ol-22-oyl-CoA  (intracellular)

284. MNXR62673_i, EC 1.3.99.-
   3-oxochol-4-en-24-oyl-CoA + an oxidized electron acceptor <-> 3-oxochol-4,22-dien-24-oyl-CoA + AH2  (intracellular)

285. MNXR62671_i, EC 1.3.99.-
   AH2 + 3-oxocholest-4,24-dien-26-oyl-CoA <-> 3-oxocholest-4-en-26-oyl-CoA + an oxidized electron acceptor  (intracellular)

286. MNXR62670_i, EC 6.2.1.3
   2 H(+) + 3-oxocholest-4-en-26-oate + CoA + ATP <-> diphosphate(3-) + AMP + 3-oxocholest-4-en-26-oyl-CoA  (intracellular)
   Genes: MetaCyc_GCY3_3215_MONOMER

287. MNXR20784_i, EC 6.3.4.5
   H(+) + canavaninosuccinate + diphosphate(3-) + AMP <-> O-ureidohomoserine + ATP + L-aspartate(1-)  (intracellular)
   Genes: MetaCyc_GCY3_2091_MONOMER

288. MNXR62985_i, EC 6.3.2.29
   ATP + L-aspartate(1-) + cyanophycin primer <-> ADP + phosphate + cyanophycin primer-L-aspartate  (intracellular)
   Genes: MetaCyc_GCY3_1832_MONOMER

289. MNXR62986_i, EC 6.3.2.30
   ATP + L-argininium(1+) + cyanophycin primer-L-aspartate <-> ADP + cyanophycin macromolecule + phosphate  (intracellular)
   Genes: MetaCyc_GCY3_1832_MONOMER

290. MNXR61844_i, EC 6.3.2.30
   ADP + cyanophycin macromolecule + phosphate <-> [cyanophycin]-L-aspartate + ATP + L-argininium(1+)  (intracellular)
   Genes: MetaCyc_GCY3_1832_MONOMER

291. MNXR61843_i, EC 6.3.2.29
   ATP + L-aspartate(1-) + cyanophycin macromolecule <-> [cyanophycin]-L-aspartate + ADP + phosphate  (intracellular)
   Genes: MetaCyc_GCY3_1832_MONOMER

292. MNXR61758_i, EC 3.4.15.6
   H2O + cyanophycin macromolecule <-> beta-L-aspartyl-L-arginine  (intracellular)
   Genes: MetaCyc_GCY3_338_MONOMER or MetaCyc_GCY3_1831_MONOMER

293. MNXR63715_i, EC 2.5.1.39
   4-hydroxybenzoate + all-trans-Heptaprenyl diphosphate <-> diphosphate(3-) + 3-heptaprenyl-4-hydroxybenzoate  (intracellular)
   Genes: MetaCyc_GCY3_3577_MONOMER

294. MNXR56197_i, EC 2.5.1.39
   H(+) + diphosphate(3-) + 3-decaprenyl-4-hydroxybenzoate <-> 4-hydroxybenzoate + all-trans-decaprenyl diphosphate  (intracellular)
   Genes: MetaCyc_GCY3_3577_MONOMER

295. MNXR21421_i, EC 2.5.1.39
   4-hydroxybenzoate + a polyisoprenyl diphosphate <-> diphosphate(3-) + a 4-hydroxy-3-polyprenylbenzoate  (intracellular)
   Genes: MetaCyc_GCY3_3577_MONOMER

296. MNXR21418_i, EC 2.7.7.80
   a carboxy-adenylated small subunit of molybdopterin synthase + diphosphate(3-) <-> a small subunit of molybdopterin synthase + ATP  (intracellular)

297. MNXR63502_i, EC 2.7.7.75
   H(+) + ATP + molybdopterin(3-) <-> diphosphate(3-) + adenylyl-molybdopterin  (intracellular)

298. adenylyl-molybdopterin:molybdate molybdate transferase (AMP-forming), EC 2.10.1.1
   H(+) + molybdic acid + adenylyl-molybdopterin <-> 3 H(+) + AMP + H2O + MoO2-molybdopterin cofactor  (intracellular)
   Genes: MetaCyc_GCY3_2408_MONOMER
   KEGG R09735

299. MNXR63860_i, EC 2.7.7.77
   H(+) + MoO2-molybdopterin cofactor + GTP <-> diphosphate(3-) + Mo(VI)-molybdopterin guanine dinucleotide  (intracellular)
   Genes: MetaCyc_GCY3_543_MONOMER

300. MNXR62640_i, EC 2.5.1.3
   2 H(+) + 2-Methyl-4-amino-5-hydroxymethylpyrimidine diphosphate + 2-(2-carboxy-4-methylthiazol-5-yl)ethyl phosphate <-> diphosphate(3-) + CO(2) + thiamine(1+) monophosphate(2-)  (intracellular)
   Genes: MetaCyc_GCY3_5112_MONOMER

301. MNXR63788_i, EC 2.3.1.41
   H(+) + a palmitoyl-[acp] + malonyl-CoA <-> a 3-oxo-stearoyl-[acp] + CoA + CO(2)  (intracellular)
   Genes: MetaCyc_GCY3_1252_MONOMER or MetaCyc_GCY3_2762_MONOMER or MetaCyc_GCY3_3692_MONOMER

302. RXN3O-1803
   a palmitoyl-[acp] + a malonyl-[acp] <-> a 3-oxo-stearoyl-[acp] + CO(2) + holo-[acyl-carrier protein]  (intracellular)

303. MNXR64020_i, EC 2.3.1.41
   a cis-delta11-3-oxo-C30:1-[acp] + CO(2) + holo-[acyl-carrier protein] <-> a cis-delta9-C28:1-[acp] + a malonyl-[acp]  (intracellular)
   Genes: MetaCyc_GCY3_1252_MONOMER or MetaCyc_GCY3_2762_MONOMER or MetaCyc_GCY3_3692_MONOMER

304. MNXR64045_i, EC 2.3.1.41
   a cis-delta5-C24:1-[acp] + a malonyl-[acp] <-> a cis-delta7-3-oxo-C26:1-[acp] + CO(2) + holo-[acyl-carrier protein]  (intracellular)
   Genes: MetaCyc_GCY3_1252_MONOMER or MetaCyc_GCY3_2762_MONOMER or MetaCyc_GCY3_3692_MONOMER

305. MNXR64052_i, EC 1.1.1.100
   H(+) + a cis-delta7-3-oxo-C26:1-[acp] + NADPH <-> a cis-delta7-3-hydroxyC26:1-[acp] + NADP(+)  (intracellular)

306. MNXR7094_i, EC 1.1.1.206
   H(+) + tropiniumone + NADPH <-> NADP(+) + tropinium  (intracellular)
   Genes: MetaCyc_GCY3_3382_MONOMER

307. reduced-riboflavin:NADP+ oxidoreductase, EC 1.5.1.30, 1.5.1.41
   2 H(+) + riboflavin + NADPH <-> H(+) + reduced riboflavin + NADP(+)  (intracellular)
   Genes: MetaCyc_GCY3_1228_MONOMER or MetaCyc_GCY3_2471_MONOMER
   KEGG R05707

308. MNXR58084_i, EC 1.14.99.33
   2 H2O + crepenynate + NADP(+) <-> H(+) + linoleate + dioxygen + NADPH  (intracellular)
   Genes: MetaCyc_GCY3_4259_MONOMER or MetaCyc_GCY3_4260_MONOMER

309. MNXR2015_i, EC 6.2.1.3
   diphosphate(3-) + AMP + linoleoyl-CoA(4-) <-> CoA + linoleate + ATP  (intracellular)
   Genes: MetaCyc_GCY3_3215_MONOMER

310. MNXR26753_i, EC 1.10.3.9
   2 plastoquinol-9 + dioxygen <-> 2 plastoquinone-9 + 2 H2O + 4 hnu  (intracellular)
   Genes: MetaCyc_GCY3_521_MONOMER or MetaCyc_GCY3_3728_MONOMER

311. Plastoquinol:oxidized-plastocyanin oxidoreductase, EC 1.10.9.1, 1.10.99.1
   2 H(+) + plastoquinol-9 + 2 an oxidized plastocyanin <-> 4 H(+) + plastoquinone-9 + 2 a reduced plastocyanin  (intracellular)
   KEGG R08409

312. plastocyanin:ferredoxin oxidoreductase (light-dependent), EC 1.97.1.12
   reduced ferredoxin + an oxidized plastocyanin <-> oxidized ferredoxin + hnu + a reduced plastocyanin  (intracellular)
   Genes: MetaCyc_GCY3_3530_MONOMER or MetaCyc_GCY3_4783_MONOMER
   KEGG R09542

313. ferredoxin:thioredoxin disulfide oxidoreductase, EC 1.8.7.2
   thioredoxin + 2 oxidized ferredoxin <-> thioredoxin disulfide + 2 reduced ferredoxin  (intracellular)
   Genes: MetaCyc_GCY3_1658_MONOMER
   KEGG R09502

314. Ferredoxin:NADP+ oxidoreductase, EC 1.18.1.2
   H(+) + 2 reduced ferredoxin + NADP(+) <-> 2 oxidized ferredoxin + NADPH  (intracellular)
   Genes: MetaCyc_GCY3_786_MONOMER
   KEGG R01195

315. 2'-Deoxyribonucleoside triphosphate:oxydized-thioredoxin 2'-oxidoreductase, EC 1.17.4.2
   thioredoxin + ribonucleoside triphosphate <-> thioredoxin disulfide + H2O + 2'-deoxyribonucleoside triphosphate  (intracellular)
   Genes: MetaCyc_GCY3_1687_MONOMER
   KEGG R04315

316. Deoxynucleoside triphosphate:DNA deoxynucleotidyltransferase, EC 2.7.7.31, 2.7.7.49, 2.7.7.7
   2'-deoxyribonucleoside triphosphate + DNA <-> diphosphate(3-) + DNA  (intracellular)
   Genes: MetaCyc_GCY3_3515_MONOMER or MetaCyc_GCY3_2_MONOMER or MetaCyc_GCY3_584_MONOMER or MetaCyc_GCY3_1620_MONOMER or MetaCyc_GCY3_1982_MONOMER or MetaCyc_GCY3_2239_MONOMER or MetaCyc_GCY3_3794_MONOMER or MetaCyc_GCY3_5559_MONOMER or MetaCyc_GCY3_5560_MONOMER or MetaCyc_GCY3_5567_MONOMER or MetaCyc_GCY3_5568_MONOMER or MetaCyc_GCY3_5246_MONOMER or MetaCyc_GCY3_5395_MONOMER or MetaCyc_GCY3_3298_MONOMER or MetaCyc_GCY3_5517_MONOMER or MetaCyc_GCY3_5148_MONOMER
   KEGG R00379

317. MNXR61646_i, EC 3.1.21.4, 3.1.21.5
   H2O + DNA <-> a double stranded DNA with 5'-terminal phosphate  (intracellular)
   Genes: MetaCyc_GCY3_3223_MONOMER

318. MNXR36856_i, EC 3.1.21.3
   ATP + DNA <-> ADP + a double stranded DNA with 5'-terminal phosphate + phosphate  (intracellular)
   Genes: MetaCyc_GCY3_1168_MONOMER or MetaCyc_GCY3_3548_MONOMER

319. MNXR36846_i, EC 3.1.11.2
   DNA <-> DNA + a nucleoside monophosphate  (intracellular)
   Genes: MetaCyc_GCY3_2590_MONOMER

320. 3',5'-Cyclic-nucleotide 5'-nucleotidohydrolase, EC 3.1.4.17
   H(+) + a nucleoside monophosphate <-> a nucleoside 3',5'-cyclic phosphate + H2O  (intracellular)
   Genes: MetaCyc_GCY3_91_MONOMER or MetaCyc_GCY3_3781_MONOMER
   KEGG R03259

321. MNXR61637_i, EC 3.1.11.6
   H2O + single-stranded DNA <-> a single-stranded oligodeoxyribonucleotide + a nucleoside monophosphate  (intracellular)
   Genes: MetaCyc_GCY3_263_MONOMER or MetaCyc_GCY3_264_MONOMER

322. MNXR36848_i, EC 3.1.13.1
   a nucleoside monophosphate <-> RNase II degradation substrate mRNA  (intracellular)
   Genes: MetaCyc_GCY3_552_MONOMER or MetaCyc_GCY3_1336_MONOMER

323. MNXR37998_i, EC 3.1.13.1
   a tRNA precursor with a 5' extension and a long 3' trailer <-> a tRNA precursor with a 5' extension and a short 3' extension + a nucleoside monophosphate  (intracellular)
   Genes: MetaCyc_GCY3_552_MONOMER or MetaCyc_GCY3_1336_MONOMER

324. MNXR37999_i, EC 2.7.7.56
   ribonucleoside diphosphate + a tRNA precursor with a 5' extension <-> a tRNA precursor with a 5' extension and a short 3' extension + phosphate  (intracellular)
   Genes: MetaCyc_GCY3_2704_MONOMER

325. MNXR19665_i, EC 3.1.26.5
   a tRNA precursor with a 5' extension and a short 3' extension <-> a single-stranded RNA + a tRNA precursor with a short 3' extension  (intracellular)
   Genes: MetaCyc_GCY3_3479_MONOMER

326. MNXR24308_i, EC 3.1.26.5
   a tRNA precursor with a 5' extension <-> a single-stranded RNA + an uncharged tRNA  (intracellular)
   Genes: MetaCyc_GCY3_3479_MONOMER

327. MNXR19663_i, EC 3.1.26.3
   RNase III mRNA processing substrate <-> RNase III processing product mRNA + 2 a single-stranded RNA  (intracellular)
   Genes: MetaCyc_GCY3_4468_MONOMER or MetaCyc_GCY3_802_MONOMER or MetaCyc_GCY3_3118_MONOMER

328. MNXR38000_i, EC 2.7.7.56
   ribonucleoside diphosphate + an uncharged tRNA <-> a tRNA precursor with a short 3' extension + phosphate  (intracellular)
   Genes: MetaCyc_GCY3_2704_MONOMER

329. MNXR38002_i, EC 3.1.13.5
   a tRNA precursor with a short 3' extension <-> an uncharged tRNA + a nucleoside monophosphate  (intracellular)

330. MNXR38004_i, EC 3.1.13.1
   a nucleoside monophosphate <-> mutated tRNA  (intracellular)
   Genes: MetaCyc_GCY3_552_MONOMER or MetaCyc_GCY3_1336_MONOMER

331. MNXR37944_i, EC 3.1.13.1
   a tRNA precursor with a 5' extension and a long 3' trailer <-> a tRNA precursor with a 5' extension + a nucleoside monophosphate  (intracellular)
   Genes: MetaCyc_GCY3_552_MONOMER or MetaCyc_GCY3_1336_MONOMER

332. MNXR38001_i, EC 3.1.13.5
   a tRNA precursor with a 5' extension and a short 3' extension <-> a tRNA precursor with a 5' extension + a nucleoside monophosphate  (intracellular)

333. MNXR61655_i, EC 3.1.26.4
   H2O + a RNA-DNA hybrid <-> DNA + a nucleoside monophosphate  (intracellular)
   Genes: MetaCyc_GCY3_1528_MONOMER or MetaCyc_GCY3_1296_MONOMER

334. 5'-ribonucleotide phosphohydrolase, EC 3.1.3.31, 3.1.3.5
   H2O + a nucleoside monophosphate <-> ribonucleoside + phosphate  (intracellular)
   Genes: MetaCyc_GCY3_2139_MONOMER or MetaCyc_GCY3_3884_MONOMER or MetaCyc_GCY3_4044_MONOMER
   KEGG R07297

335. MNXR36946_i, EC 3.6.1.19
   H2O + ribonucleoside triphosphate <-> H(+) + diphosphate(3-) + a nucleoside monophosphate  (intracellular)
   Genes: MetaCyc_GCY3_2950_MONOMER

336. diphosphate phosphohydrolase, EC 3.6.1.1
   H(+) + 2 phosphate <-> diphosphate(3-) + H2O  (intracellular)
   Genes: MetaCyc_GCY3_3594_MONOMER
   KEGG R00004

337. MNXR64146_i, EC 6.2.1.-
   diphosphate(3-) + AMP + a (R)-2-hydroxy straight chain 2,3,4-saturated fatty acyl CoA <-> CoA + ATP + a (R)-2-hydroxy straight chain 2,3,4-saturated fatty acid  (intracellular)

338. MNXR55224_i, EC 2.5.1.74
   H(+) + 1,4-dihydroxy-2-naphthoate + all-trans-Octaprenyl diphosphate <-> diphosphate(3-) + CO(2) + 2-demethylmenaquinol-8  (intracellular)
   Genes: MetaCyc_GCY3_2666_MONOMER

339. MNXR710_i, EC 2.1.1.163
   H(+) + S-adenosyl-L-homocysteine + menaquinol-8 <-> S-adenosyl-L-methionine + 2-demethylmenaquinol-8  (intracellular)
   Genes: MetaCyc_GCY3_1436_MONOMER

340. S-adenosyl-L-methionine:(E)-prop-1-ene-1,2,3-tricarboxylate 2'-O-methyltransferase, EC 2.1.1.144
   trans-aconitate(3-) + S-adenosyl-L-methionine <-> S-adenosyl-L-homocysteine + (2E)-3-(methoxycarbonyl)pent-2-enedioate(2-)  (intracellular)
   Genes: MetaCyc_GCY3_5_MONOMER or MetaCyc_GCY3_833_MONOMER or MetaCyc_GCY3_4386_MONOMER
   KEGG R05763

341. MNXR37817_i, EC 2.1.1.133
   S-adenosyl-L-homocysteine + cobalt-precorrin-5A <-> S-adenosyl-L-methionine + cobalt-precorrin-4  (intracellular)
   Genes: MetaCyc_GCY3_1987_MONOMER

342. MNXR37816_i, EC 2.1.1.131
   H(+) + S-adenosyl-L-methionine + cobalt-precorrin-3 <-> S-adenosyl-L-homocysteine + cobalt-precorrin-4  (intracellular)
   Genes: MetaCyc_GCY3_2898_MONOMER

343. MNXR64212_i, EC 2.1.1.35
   H(+) + S-adenosyl-L-homocysteine + a tRNA containing 5-methyluridine54 <-> S-adenosyl-L-methionine + a tRNA uridine54  (intracellular)
   Genes: MetaCyc_GCY3_3680_MONOMER

344. MNXR49698_i, EC 2.1.1.-
   S-adenosyl-L-homocysteine + a methylated methyl acceptor <-> S-adenosyl-L-methionine + a demethylated methyl acceptor  (intracellular)